Cell wall organisation > cellulose > cellulose synthase complex (CSC) > microtubule-dependent CSC insertion > matrix polysaccharide-trafficking kinesin (FRA)
Citrus clementina, MapMan bin assignment (PLAZA 5.0)

Identifier: 21.1.1.4.4
Parent bin: Cell wall organisation > cellulose > cellulose synthase complex (CSC) > microtubule-dependent CSC insertion

Genes assigned to this bin (2):
- LOC18035954 (kinesin-like protein KIN-4A)
- LOC18041025 (kinesin-like protein KIN-4A)
